EMBL GEMs Allosalinactinospora lopnorensis CA15 2: Pentose phosphate pathway
Organism: Allosalinactinospora lopnorensis CA15 2
10 reactions and 13 genes.
The model file names no subsystems; reactions are grouped by the subsystem or pathway that their identifiers have in BiGG, VMH, KEGG or MetaCyc, so a group may be only a fragment of its pathway.

1. Beta-D-Glucose-6-phosphate NADP+ 1-oxoreductase, EC 1.1.1.49
   NADP+ + Beta D glucose 6 phosphate → 6-phospho-D-glucono-1,5-lactone + H+ + NADPH  (cytosol)
   Genes: WP_046468759.1

2. Glucose 6-phosphate dehydrogenase, EC 1.1.1.49
   D-Glucose 6-phosphate + NADP+ ⇌ 6-phospho-D-glucono-1,5-lactone + H+ + NADPH  (cytosol)
   Genes: WP_046468555.1 or WP_046468759.1

3. 6-phosphogluconolactonase, EC 3.1.1.31
   6-phospho-D-glucono-1,5-lactone + H2O → 6-Phospho-D-gluconate + H+  (cytosol)
   Genes: WP_046468411.1 or WP_082126593.1

4. 6-phosphogluconate dehydratase, EC 4.2.1.12
   6-Phospho-D-gluconate → 2-Dehydro-3-deoxy-D-gluconate 6-phosphate + H2O  (cytosol)
   Genes: WP_046468758.1

5. 2-dehydro-3-deoxy-phosphogluconate aldolase, EC 4.1.2.55
   2-Dehydro-3-deoxy-D-gluconate 6-phosphate → Glyceraldehyde 3-phosphate + Pyruvate  (cytosol)
   Genes: WP_046468756.1 or WP_046470174.1

6. Transketolase, EC 2.2.1.1
   Alpha-D-Ribose 5-phosphate + D-Xylulose 5-phosphate ⇌ Glyceraldehyde 3-phosphate + Sedoheptulose 7-phosphate  (cytosol)
   Genes: WP_046468507.1

7. Transketolase, EC 2.2.1.1
   D-Erythrose 4-phosphate + D-Xylulose 5-phosphate ⇌ D-Fructose 6-phosphate + Glyceraldehyde 3-phosphate  (cytosol)
   Genes: WP_046468507.1

8. Phosphogluconate dehydrogenase, EC 1.1.1.44
   6-Phospho-D-gluconate + NADP+ → CO2 + NADPH + D-Ribulose 5-phosphate  (cytosol)
   Genes: WP_046468684.1 or WP_046469086.1

9. Ribulose 5-phosphate 3-epimerase, EC 5.1.3.1
   D-Ribulose 5-phosphate ⇌ D-Xylulose 5-phosphate  (cytosol)
   Genes: WP_046470586.1 or WP_046472542.1

10. Ribose-5-phosphate isomerase, EC 5.3.1.6
   Alpha-D-Ribose 5-phosphate ⇌ D-Ribulose 5-phosphate  (cytosol)
   Genes: WP_046469548.1